Organism: Microbispora triticiradicis. Proteins placed by automatic annotation (unreviewed entries).

Sub-pathway: carbamoyl phosphate from L-arginine
Step 1 of 2: arginine deiminase (EC 3.5.3.6). Genes: arcA (FED44_30240, A0A5R8YKT3)
  L-arginine + H2O = L-citrulline + NH4(+) [RHEA:19597]

Pathway: L-arginine degradation via ADI pathway (amino-acid degradation) in Microbispora triticiradicis.
